MapMan bin: Cell wall organisation > lignin > monolignol biosynthesis > caffeoyl-CoA 3-O-methyltransferase (CCoA-OMT)
Species: Aegilops tauschii
Database: MapMan bin assignment (PLAZA 5.0)
Identifier: 21.6.1.4
Parent bin: Cell wall organisation > lignin > monolignol biosynthesis

Genes assigned to this bin (5):
- AET7Gv20591900
- AET7Gv20591200
- AET1Gv20043600
- AET7Gv20322800
- AET5Gv20605600
